Phospholipid metabolism in Sulfurospirillum barnesii SES-3

Class: Lipid metabolism. Proteins placed by automatic annotation (unreviewed entries).

Member: acyl phosphate:glycerol-3-phosphate acyltransferase (EC 2.3.1.275). Genes: plsY (Sulba_0255, I3XUF8)
  an acyl phosphate + sn-glycerol 3-phosphate = a 1-acyl-sn-glycero-3-phosphate + phosphate [RHEA:34075]
Member: phosphate acyltransferase (EC 2.3.1.274). Genes: plsX (Sulba_0246, I3XUE9)
  a fatty acyl-[ACP] + phosphate = an acyl phosphate + holo-[ACP] [RHEA:42292]
